Differentiation of white and brown adipocyte
Rattus norvegicus pathway, WikiPathways WP2895
This pathway was inferred from Homo sapiens pathway WP2895.gpml (WP2895_r141349) with a 90.0% conversion rate.
Classified as: regulatory pathway; white fat cell; preadipocyte; brown fat cell

Development of white versus brown adipocytes (figure from Handbook of Obesity). Transcription factors and nuclear regulators controlling the development of white versus brown adipocytes are shown in the pathway. 
At the bottom a selection of identified markers of white and brown adipocytes were added (from Nascimento et al).

Steps of the pathway (the order is not curated; it follows the arrows of the diagram):
1. Vascular progenitors is converted to Preadipocyte (stimulated by Bmp7:SMAD9:Smad5:Smad1 complex, Zfp423)
2. Vascular progenitors is converted to Preadipocyte (stimulated by Bmp2:Bmp4:Smad1:SMAD9:Smad5 complex, Zfp423)
3. Preadipocyte is converted to White adipocyte (Adipoq, Lep, Slc7a10, Hoxc9, Hoxc8) (inhibited by Prdm16; stimulated by Pparg, CEBPA, CEBPG:Cebpb complex)
4. Preadipocyte is converted to Brown adipocyte (Zic1, Ebf3, Hspb7, Mpzl2, Cidea, Prdm16) (stimulated by Pparg, CEBPA, Plac8:Cebpb:Prdm16 complex, Ppargc1a:Ppargc1b complex)

Gene products (25): Zic1, Plac8, Ppargc1a, Ppargc1b, Bmp2, Bmp4, Smad1, Smad9, Cebpb, Cebpg, Prdm16, Bmp7, Ebf3, Adipoq, Lep, Cebpa, Slc7a10, Pparg, Smad5, Hspb7, Hoxc9, Zfp423, Mpzl2, Cidea, Hoxc8

Notes on components:
- Ppargc1a: "PGC-1α" originally
- Ppargc1b: "PGC-1β" originally
- SMAD9: "Smad8" originally
- Cebpb: "C/EBPβ" originally
- CEBPG: "C/EBPδ" originally
- Adipoq: "Adiponectin" originally
- Lep: "Leptin" originally
- CEBPA: "C/EBPα" originally
- Slc7a10: "ASC-1" originally
- Pparg: "PPARγ" originally
- Zfp423: "Zfp423" originally
References:
- Nascimento EB et al. (2014) Fat cells gain new identities. Sci Transl Med. PMID 25080474
- George A. Bray et al. (2014) Handbook of Obesity (3rd edition) CRC Press. ISBN 9781842145562